DTDP-L-rhamnose biosynthesis in Bifidobacterium catulorum

Class: Carbohydrate biosynthesis. Proteins placed by automatic annotation (unreviewed entries).

Other members. Genes: DF200_07680 (A0A2U2MRE6)
